Cell wall organisation > lignin > monolignol biosynthesis
Chlamydomonas reinhardtii, MapMan bin assignment (PLAZA 5.0)

Identifier: 21.6.1
Parent bin: Cell wall organisation > lignin
Child terms with annotated genes: Cell wall organisation > lignin > monolignol biosynthesis > Cyt-P450 hydroxylase electron supply (1); Cell wall organisation > lignin > monolignol biosynthesis > Cyt-P450 hydroxylase scaffold protein (MSBP) (3)

Cell wall organisation > lignin > monolignol biosynthesis > Cyt-P450 hydroxylase electron supply (1):
CHLRE_01g039350v5

Cell wall organisation > lignin > monolignol biosynthesis > Cyt-P450 hydroxylase scaffold protein (MSBP) (3):
- CHLRE_01g042850v5 (uncharacterized protein)
- CHLRE_03g148100v5 (uncharacterized protein)
- CHLRE_13g571450v5 (uncharacterized protein)
